Predicted complex CKS1B-TRIM49
Organism: Homo sapiens
Complex Portal accession: CPX-20741

Components:
1. TRIM49 (Tripartite motif-containing protein 49, UniProt P0CI25)
2. CKS1B (Cyclin-dependent kinases regulatory subunit 1, UniProt P61024)

hu.MAP: huMAP3_03425.1
Evidence: machine learning method evidence used in automatic assertion (ECO:0008004)